GDP-L-fucose biosynthesis via de novo pathway in Camellia sinensis var. sinensis

Class: Nucleotide-sugar biosynthesis. Proteins placed by automatic annotation (unreviewed entries).

Sub-pathway: GDP-L-fucose from GDP-alpha-D-mannose
Step 2 of 2: GDP-L-fucose synthase (EC 1.1.1.271). Genes: TEA_018289 (A0A4S4EGV8)
  GDP-beta-L-fucose + NADP(+) = GDP-4-dehydro-alpha-D-rhamnose + NADPH + H(+) [RHEA:18885]
